Organism: Pistricoccus aurantiacus. Proteins placed by automatic annotation (unreviewed entries).

Sub-pathway: sn-glycerol 3-phosphate from glycerol
Step 1 of 1: glycerol kinase (EC 2.7.1.30). Genes: glpK (FGL86_17640, A0A5B8SX86)
  glycerol + ATP = sn-glycerol 3-phosphate + ADP + H(+) [RHEA:21644]

Pathway: glycerol degradation via glycerol kinase pathway (polyol metabolism) in Pistricoccus aurantiacus.
